Adenosylcobalamin biosynthesis in Aequorivita lipolytica

Class: Cofactor biosynthesis. Proteins placed by automatic annotation (unreviewed entries).

Sub-pathway: adenosylcobalamin from cob(II)yrinate a,c-diamide
Step 2 of 7: corrinoid adenosyltransferase (EC 2.5.1.17). Genes: ESV24_09950 (A0A5C6YP04)
  2 cob(II)alamin + reduced [electron-transfer flavoprotein] + 2 ATP = 2 adenosylcob(III)alamin + 2 triphosphate + oxidized [electron-transfer flavoprotein] + 3 H(+) [RHEA:28671]
  2 cob(II)yrinate a,c diamide + reduced [electron-transfer flavoprotein] + 2 ATP = 2 adenosylcob(III)yrinate a,c-diamide + 2 triphosphate + oxidized [electron-transfer flavoprotein] + 3 H(+) [RHEA:11528]
